DTTP biosynthesis in Gelidibacter gilvus

Class: Pyrimidine metabolism. Proteins placed by automatic annotation (unreviewed entries).

Member: thymidylate synthase (EC 2.1.1.45). Genes: thyA (ESZ48_03980, A0A4Q0XNE4)
  dUMP + (6R)-5,10-methylene-5,6,7,8-tetrahydrofolate = 7,8-dihydrofolate + dTMP [RHEA:12104]
